UMP biosynthesis via salvage pathway in Bacteriovorax stolpii

Class: Pyrimidine metabolism. Proteins placed by automatic annotation (unreviewed entries).

Sub-pathway: UMP from uracil
Step 1 of 1: uracil phosphoribosyltransferase (EC 2.4.2.9). Genes: C0V70_16780 (A0A2K9NW38)
  UMP + diphosphate = 5-phospho-alpha-D-ribose 1-diphosphate + uracil [RHEA:13017]

Not placed at a step:
Other members. Genes: C0V70_00425 (A0A2K9NM63), C0V70_16775 (A0A2K9NW40)
